One subsystem of EMBL GEMs Microlunatus phosphovorus NM 1, a genome-scale metabolic model of Microlunatus phosphovorus NM 1: 4 reactions and 6 genes.
The model file names no subsystems; reactions are grouped by the subsystem or pathway that their identifiers have in BiGG, VMH, KEGG or MetaCyc, so a group may be only a fragment of its pathway.

1. Beta-glucosidase, EC 3.2.1.74
   H2O + Cellobiose → 2 D-Glucose  (cytosol)
   Genes: WP_013861601.1 or WP_083844017.1

2. Maltose 6  phosphate glucosidase, EC 3.2.1.122
   H2O + Maltose 6'-phosphate → D-Glucose 6-phosphate + D-Glucose  (cytosol)
   Genes: WP_013861110.1

3. Alpha glucosidase, EC 3.2.1.20
   H2O + Maltose → 2 D-Glucose  (cytosol)
   Genes: WP_013862247.1 or WP_013865831.1

4. Maltose phosphorylase, EC 2.4.1.8
   Maltose + Phosphate → D-Glucose + Beta D Glucose 1 phosphate  (cytosol)
   Genes: WP_013865587.1

Genes: WP_013861601.1, WP_083844017.1, WP_013861110.1, WP_013862247.1, WP_013865831.1, WP_013865587.1

Subsystem: Starch and sucrose metabolism